A KEGG organism pathway
Organism: Deinococcus gobiensis (Prokaryotes > Bacteria > Deinococcota > Deinococcus)
Projected from a reference pathway through KEGG orthologs, so not all of it need apply to this organism.

## Reactions
Benzoyl phosphate => Benzoate. Benzoyl phosphate + H2O <=> Benzoate + Orthophosphate (R01421, EC 3.6.1.7). Catalysed by acylphosphatase: DGo_CA1240.
Parathion => Paraoxon. Parathion + [Reduced NADPH---hemoprotein reductase] + Oxygen <=> Paraoxon + [Oxidized NADPH---hemoprotein reductase] + Sulfur + H2O (R05259, EC 1.14.14.1). Catalysed by cytochrome P450 / NADPH-cytochrome P450 reductase: cypD (DGo_PB0521).
Phenol => 4-Hydroxybenzoate. 4-Hydroxybenzoate <=> Phenol + CO2 (R01238, EC 4.1.1.61). Catalysed by flavin prenyltransferase: DGo_CA2794.
Benzamide => Benzoate. Benzamide + H2O <=> Benzoate + Ammonia (R05590, EC 3.5.1.4). Catalysed by amidase: DGo_CA2119.

The pathway described above: Aminobenzoate degradation - Deinococcus gobiensis
KEGG pathway dgo00627
Class: Metabolism > Xenobiotics biodegradation and metabolism
